Chromatin organisation > nucleosome remodeling > ALC1 chromatin remodeling complex > ATPase component ALC1
Fragaria vesca, MapMan bin assignment (PLAZA 5.0)

Identifier: 12.4.5.1
Parent bin: Chromatin organisation > nucleosome remodeling > ALC1 chromatin remodeling complex

Genes assigned to this bin (1):
- FvH4_7g09450
